Path2Models BMID000000141591: Carbon fixation in photosynthetic organisms
Organism: Rickettsia montanensis (strain OSU 85-930)
8 reactions and 5 genes.
The model assigns no subsystems; reactions are grouped by the KEGG pathway of their KEGG reaction, so a group may be only a fragment of its pathway. Arrows are two-way because the pipeline did not curate directions.

- oxaloacetate + L-glutamate <=> 2-oxoglutarate + L-aspartate(1-) in the intracellular. L-Aspartate:2-oxoglutarate aminotransferase (EC 2.6.1.1), encoded by MCI_04800.
- pyruvate + L-glutamate <=> 2-oxoglutarate + L-alanine zwitterion in the intracellular. L-Alanine:2-oxoglutarate aminotransferase (EC 2.6.1.2), encoded by MCI_04800.
- D-ribulose 5-phosphate(2-) <=> D-ribose 5-phosphate in the intracellular. D-ribose-5-phosphate aldose-ketose-isomerase (EC 5.3.1.20, 5.3.1.6), encoded by MCI_06190.
- H(+) + oxaloacetate + NADPH <=> NADP(+) + (S)-malate in the intracellular. (S)-malate:NADP+ oxidoreductase (EC 1.1.1.299, 1.1.1.82), encoded by MCI_06790.
- H(+) + NADH(2-) + oxaloacetate <=> NAD(+) + (S)-malate in the intracellular. (S)-malate:NAD+ oxidoreductase (EC 1.1.1.299, 1.1.1.37, 1.1.1.38), encoded by MCI_06790.
- CO(2) + pyruvate + NADPH <=> NADP(+) + (S)-malate in the intracellular. (S)-Malate:NADP+ oxidoreductase(oxaloacetate-decarboxylating) (EC 1.1.1.38, 1.1.1.39, 1.1.1.40, 4.1.1.3), encoded by MCI_06760.
- NAD(+) + (S)-malate <=> NADH(2-) + CO(2) + pyruvate in the intracellular. (S)-malate:NAD+ oxidoreductase (decarboxylating) (EC 1.1.1.38, 1.1.1.39, 1.1.1.40, 4.1.1.3), encoded by MCI_06760.
- pyruvate + ATP + phosphate <=> H(+) + diphosphate(3-) + AMP + phosphoenolpyruvate in the intracellular. ATP:pyruvate,phosphate phosphotransferase (EC 2.7.9.1), encoded by MCI_00490.